Path2Models BMID000000141554: Peptidoglycan biosynthesis
Organism: Erwinia tasmaniensis Et1/99
14 reactions and 10 genes.
The model assigns no subsystems; reactions are grouped by the KEGG pathway of their KEGG reaction, so a group may be only a fragment of its pathway. Arrows are two-way because the pipeline did not curate directions.

reaction | equation | compartment | EC | gene rule | PMID
MNXR5251_i: UDP-N-acetylmuramoyl-L-alanyl-D-glutamyl-meso-2,6-diaminoheptanedioate:D-alanyl-D-alanine ligase(ADP-forming) | H(+) + UDP-N-acetylmuramoyl-L-alanyl-D-glutamyl-6-carboxy-L-lysyl-D-alanyl-D-alanine + ADP + phosphate ⇌ UDP-N-acetylmuramoyl-L-alanyl-D-gamma-glutamyl-meso-2,6-diaminoheptanedioate(4-) + ATP + D-alanyl-D-alanine | intracellular | 6.3.2.10, 6.3.2.15 | ETA_07510 | -
MNXR614_i: D-alanine:D-alanine ligase (ADP-forming) | H(+) + D-alanyl-D-alanine + ADP + phosphate ⇌ 2 D-alanine zwitterion + ATP | intracellular | 6.3.2.4 | ETA_07570 | -
MNXR56012_i: UDP-N-acetylmuramoyl-L-alanyl-D-glutamyl-L-lysine:alanyl-D-alanine ligase (ADP-forming) | H(+) + ADP + UDP-N-acetyl-alpha-D-muramoyl-L-alanyl-gamma-D-glutamyl-L-lysyl-D-alanyl-D-alanine + phosphate ⇌ ATP + D-alanyl-D-alanine + UDP-N-acetylmuramoyl-L-alanyl-D-gamma-glutamyl-L-lysine(3-) | intracellular | 6.3.2.10 | ETA_07510 | -
MNXR5186_i: UDP-N-acetylmuramoyl-L-alanyl-D-glutamate:(L)-meso-2,6-diaminoheptanedioate gamma-ligase (ADP-forming) | H(+) + UDP-N-acetylmuramoyl-L-alanyl-D-gamma-glutamyl-meso-2,6-diaminoheptanedioate(4-) + ADP + phosphate ⇌ ATP + meso-2,6-diaminopimelic acid dizwitterion + UDP-N-acetylmuramoyl-L-alanyl-D-glutamate(4-) | intracellular | 6.3.2.13 | ETA_07500 | -
MNXR5205_i: UDP-N-acetylmuramoyl-L-alanine:D-glutamate ligase(ADP-forming) | H(+) + ADP + phosphate + UDP-N-acetylmuramoyl-L-alanyl-D-glutamate(4-) ⇌ UDP-N-acetylmuramoyl-L-alaninate(3-) + ATP + D-glutamate | intracellular | 6.3.2.9 | ETA_07530 | -
MNXR55986_i: UDP-N-acetylmuramate:L-alanine ligase (ADP-forming) | H(+) + UDP-N-acetylmuramoyl-L-alaninate(3-) + ADP + phosphate ⇌ ATP + L-alanine zwitterion + UDP-N-acetyl-alpha-D-muramate | intracellular | 6.3.2.8 | ETA_07560 | -
MNXR56251_i: UDP-N-acetylmuramate:NADP+ oxidoreductase | H(+) + NADH(2-) + UDP-N-acetyl-3-O-(1-carboxylatovinyl)-alpha-D-glucosamine ⇌ UDP-N-acetyl-alpha-D-muramate + NAD(+) | intracellular | 1.1.1.158 | ETA_01450 | -
MNXR55988_i: UDP-N-acetylmuramate:NADP+ oxidoreductase | H(+) + UDP-N-acetyl-3-O-(1-carboxylatovinyl)-alpha-D-glucosamine + NADPH ⇌ NADP(+) + UDP-N-acetyl-alpha-D-muramate | intracellular | 1.1.1.158 | ETA_01450 | -
MNXR56541_i: undecaprenyl-diphosphate phosphohydrolase | H2O + Undecaprenyl diphosphate ⇌ H(+) + ditrans,octacis-undecaprenyl phosphate + phosphate | intracellular | 3.6.1.27 | ETA_04210 | -
MNXR59903_i: UDPMurAc(oyl-L-Ala-D-gamma-Glu-L-Lys-D-Ala-D-Ala):undecaprenyl-phosphate phospho-N-acetylmuramoyl-pentapeptide-transferase | undecaprenyldiphosphonato-N-acetylmuramoyl-L-alanyl-D-gamma-glutamyl-L-lysyl-D-alanyl-D-alanine + UMP(2-) ⇌ UDP-N-acetyl-alpha-D-muramoyl-L-alanyl-gamma-D-glutamyl-L-lysyl-D-alanyl-D-alanine + ditrans,octacis-undecaprenyl phosphate | intracellular | 2.7.8.13 | ETA_07520 | -
MNXR36199_i: UDP-N-acetylmuramoyl-L-alanyl-gamma-D-glutamyl-meso-2,6-diaminopimeloyl-D-alanyl-D-alanine:undecaprenyl-phosphate phospho-N-acetylmuramoyl-pentapeptide-transferase | UDP-N-acetylmuramoyl-L-alanyl-D-glutamyl-6-carboxy-L-lysyl-D-alanyl-D-alanine + ditrans,octacis-undecaprenyl phosphate ⇌ N-acetylmuramoyl-L-alanyl-D-glutamyl-meso-2,6-diaminopimelyl-D-alanyl-D-alanine-diphosphoundecaprenol + UMP(2-) | intracellular | 2.7.8.13 | ETA_07520 | -
MNXR55985_i: UDP-N-acetyl-D-glucosamine:undecaprenyl-diphospho-N-acetylmuramoyl-L-alanyl-gamma-D-glutamyl-meso-2,6-diaminopimeloyl-D-alanyl-D-alanine 4-beta-N-acetylglucosaminlytransferase | H(+) + N-acetylmuramoyl-L-alanyl-D-glutamyl-meso-2,6-diaminopimelyl-D-alanyl-D-alanine-diphosphoundecaprenyl-N-acetylglucosamine + UDP ⇌ N-acetylmuramoyl-L-alanyl-D-glutamyl-meso-2,6-diaminopimelyl-D-alanyl-D-alanine-diphosphoundecaprenol + UDP-N-acetyl-alpha-D-glucosamine(2-) | intracellular | 2.4.1.227 | ETA_07550 | -
MNXR55980_i: Phosphoenolpyruvate:UDP-N-acetyl-D-glucosamine 1-carboxyvinyl-transferase | UDP-N-acetyl-alpha-D-glucosamine(2-) + phosphoenolpyruvate ⇌ UDP-N-acetyl-3-O-(1-carboxylatovinyl)-alpha-D-glucosamine + phosphate | intracellular | 2.5.1.7 | ETA_03280 | -
MNXR55984_i: UDP-N-acetyl-D-glucosamine:N-acetyl-alpha-D-muramyl(oyl-L-Ala-gamma-D-Glu-L-Lys-D-Ala-D-Ala)-diphosphoundecaprenol 4-beta-N-acetylglucosaminlytransferase | H(+) + undecaprenyldiphosphonato-N-acetyl-(N-acetylglucosaminyl)muramoyl-L-alanyl-gamma-D-glutamyl-L-lysyl-D-alanyl-D-alanine + UDP ⇌ undecaprenyldiphosphonato-N-acetylmuramoyl-L-alanyl-D-gamma-glutamyl-L-lysyl-D-alanyl-D-alanine + UDP-N-acetyl-alpha-D-glucosamine(2-) | intracellular | 2.4.1.227 | ETA_07550 | -